Organism: Acinetobacter guerrae. Proteins placed by automatic annotation (unreviewed entries).

Sub-pathway: CDP-diacylglycerol from sn-glycerol 3-phosphate
Step 1 of 3: glycerol-3-phosphate 1-O-acyltransferase (EC 2.3.1.15). Genes: plsB (D7V21_10685, A0A3A8EWV9)
  sn-glycerol 3-phosphate + an acyl-CoA = a 1-acyl-sn-glycero-3-phosphate + CoA [RHEA:15325]
Step 3 of 3: phosphatidate cytidylyltransferase (EC 2.7.7.41). Genes: D7V21_03780 (A0A3A8F2S0)
  a 1,2-diacyl-sn-glycero-3-phosphate + CTP + H(+) = a CDP-1,2-diacyl-sn-glycerol + diphosphate [RHEA:16229]

Pathway: CDP-diacylglycerol biosynthesis (phospholipid metabolism) in Acinetobacter guerrae.
